Pathway: beta-Lactam resistance - Methylosinus sp. C49
KEGG pathway mecq01501
Organism: Methylosinus sp. C49 (Prokaryotes > Bacteria > Alphaproteobacteria > Methylosinus)
Derived from the reference map by orthology, which does not show that the pathway is active here.
Class: Human Diseases > Drug resistance: antimicrobial

The beta-lactam antibiotics are the most widely used group of antibiotics, which exert their effect by interfering with the structural crosslinking of peptidoglycans in bacterial cell walls. Over the past decades, a rapid increase in the number of beta-lactam-resistant clinical isolates is observed. Bacterial resistance to beta-lactam antibiotics can be achieved by any of the following strategies: producing inactivating enzymes called beta-lactamases, altering the beta-lactam targets of penicillin-binding proteins (PBPs), reducing transport of beta-lactams into the periplasmic space via changes in porins, and using the mechanisms for exclusion of beta-lactams by way of efflux pumps. Resistance may result from intrinsic properties of organisms, through gene mutations, and through plasmid- and transposon-specified genes.

## Interactions and regulation (reference wiring, genes placed by orthology)
  Key: -> activation, -| inhibition, => induced expression, =| repressed expression, --- binding, -+- dissociation, ..> indirect effect, -/- lost interaction, ... state change.
  MSC49_04980 [penP] -| beta-Lactam antibiotics
  beta-Lactam antibiotics -| pbpC/mrcA/MSC49_13190 [mrcA]; MSC49_19940 [ftsI]; the complex of ragC group (ragC, acrB, MSC49_01490 [acrB], MSC49_36300 [acrB], MSC49_41300 [acrB]) + ragD group (ragD, mexA, MSC49_01500 [acrA], MSC49_36310 [acrA], MSC49_41290 [acrA]) + MSC49_18510 [tolC] group (MSC49_18510 [tolC], MSC49_30230 [tolC], MSC49_38160 [tolC], MSC49_38360 [tolC], MSC49_40000 [tolC], MSC49_41070 [tolC], MSC49_19390 [oprM], MSC49_37410 [oprM])

## Genes
  MSC49_01560: glycosyl hydrolase [K01207; EC 3.2.1.52]
  MSC49_25190: glycosyl hydrolase [K01207; EC 3.2.1.52]
  MSC49_04980: beta-lactamase [K17836; EC 3.5.2.6]
  MSC49_39320: RtcB family protein [K18148]
  ragD (MSC49_00810): hemolysin D [K03585]
  MSC49_01500: MexH family multidrug efflux RND transporter periplasmic adaptor subunit [K03585]
  MSC49_36310: hemolysin D [K03585]
  MSC49_41290: hemolysin D [K03585]
  mexA (MSC49_42650): multidrug resistance protein MexA [K03585]
  ragC (MSC49_00820): RND transporter [K18138]
  MSC49_01490: acriflavine resistance protein B [K18138]
  MSC49_36300: multidrug efflux RND transporter permease subunit [K18138]
  MSC49_41300: multidrug efflux RND transporter permease subunit [K18138]
  acrB (MSC49_42640): multidrug efflux RND transporter permease subunit [K18138]
  MSC49_19390: RND transporter [K18139]
  MSC49_37410: RND transporter [K18139]
  MSC49_36330: two-component sensor histidine kinase [K18143; EC 2.7.13.3]
  MSC49_41260: two-component sensor histidine kinase [K18143; EC 2.7.13.3]
  MSC49_36320: DNA-binding response regulator [K18144]
  MSC49_41270: DNA-binding response regulator [K18144]
  MSC49_18510: channel protein TolC [K12340]
  MSC49_30230: channel protein TolC [K12340]
  MSC49_38160: channel protein TolC [K12340]
  MSC49_38360: channel protein TolC [K12340]
  MSC49_40000: hypothetical protein [K12340]
  MSC49_41070: channel protein TolC [K12340]
  MSC49_13190: penicillin-binding protein 1A [K05366; EC 2.4.99.28, 3.4.16.4]
  pbpC (MSC49_15240): penicillin-binding protein [K05366; EC 2.4.99.28, 3.4.16.4]
  mrcA (MSC49_17630): penicillin-binding protein [K05366; EC 2.4.99.28, 3.4.16.4]
  MSC49_19940: penicillin-binding protein [K03587; EC 3.4.16.4]
